Coenzyme A biosynthesis in Oxalobacter formigenes OXCC13

Class: Cofactor biosynthesis. Proteins placed by automatic annotation (unreviewed entries).

Sub-pathway: CoA from (R)-pantothenate
Step 1 of 5: pantothenate kinase (EC 2.7.1.33). Genes: coaX (OFBG_01832, C3XC78)
  (R)-pantothenate + ATP = (R)-4'-phosphopantothenate + ADP + H(+) [RHEA:16373]
Step 3 of 5: phosphopantothenoylcysteine decarboxylase (EC 4.1.1.36); phosphopantothenate--cysteine ligase (CTP) (EC 6.3.2.5). Genes: coaBC (OFBG_00046, C3XD09)
  N-[(R)-4-phosphopantothenoyl]-L-cysteine + H(+) = (R)-4'-phosphopantetheine + CO2 [RHEA:16793]
  (R)-4'-phosphopantothenate + L-cysteine + CTP = N-[(R)-4-phosphopantothenoyl]-L-cysteine + CMP + diphosphate + H(+) [RHEA:19397]
Step 4 of 5: pantetheine-phosphate adenylyltransferase (EC 2.7.7.3). Genes: coaD (OFBG_02064, C3XCW0)
  (R)-4'-phosphopantetheine + ATP + H(+) = 3'-dephospho-CoA + diphosphate [RHEA:19801]
Step 5 of 5: dephospho-CoA kinase (EC 2.7.1.24). Genes: coaE (OFBG_01787, C3XC33)
  3'-dephospho-CoA + ATP = ADP + CoA + H(+) [RHEA:18245]
